D-ribose degradation in Mycobacterium lacus

Class: Carbohydrate metabolism. Proteins placed by automatic annotation (unreviewed entries).

Sub-pathway: D-ribose 5-phosphate from beta-D-ribopyranose
Step 2 of 2: ribokinase (EC 2.7.1.15). Genes: rbsK (MLAC_25170, A0A7I7NLR2)
  D-ribose + ATP = D-ribose 5-phosphate + ADP + H(+) [RHEA:13697]
